Organism: Trichloromonas acetexigens. Proteins placed by automatic annotation (unreviewed entries).

Member: pyruvate, water dikinase (EC 2.7.9.2). Genes: ppsA (FL622_16560, A0A550J5B8)
  pyruvate + ATP + H2O = phosphoenolpyruvate + AMP + phosphate + 2 H(+) [RHEA:11364]
Member: glucose-6-phosphate isomerase (EC 5.3.1.9). Genes: pgi (FL622_12615, A0A550J930)
  alpha-D-glucose 6-phosphate = beta-D-fructose 6-phosphate [RHEA:11816]
Member: triose-phosphate isomerase (EC 5.3.1.1). Genes: tpiA (FL622_02030, A0A550JLA0)
  D-glyceraldehyde 3-phosphate = dihydroxyacetone phosphate [RHEA:18585]
Member: phosphoenolpyruvate carboxykinase (ATP) (EC 4.1.1.49). Genes: pckA (FL622_16630, A0A550J524), pckA (FL622_08160, A0A550JEZ5)
  oxaloacetate + ATP = phosphoenolpyruvate + ADP + CO2 [RHEA:18617]

Pathway: gluconeogenesis (carbohydrate biosynthesis) in Trichloromonas acetexigens.
